One subsystem of 158841.3 (emmamglass/ProbioticsAndWomensHealth), a genome-scale metabolic model of Leminorella richardii: 4 reactions and 1 gene.
The model file names no subsystems; reactions are grouped by the subsystem or pathway that their identifiers have in BiGG, VMH, KEGG or MetaCyc, so a group may be only a fragment of its pathway.

1. (-)-Limonene,NADPH:oxygen oxidoreductase (6-hydroxylating), EC 1.14.13.48
   NADPH + O2 + H+ + Limonene → (-)-trans-Carveol + H2O + NADP  (cytosol)
   Genes: ag:AAC25032

2. Carveol Dehydrogenase, EC 1.1.1.243
   NADP + (-)-trans-Carveol ⇌ Carvol + NADPH + H+  (cytosol)
   Genes: ag:AAC25032

3. (-)-Limonene,NADPH:oxygen oxidoreductase (7-hydroxylating), EC 1.14.13.49
   NADPH + O2 + H+ + Limonene → Perillyl alcohol + H2O + NADP  (cytosol)
   Genes: ag:AAC25032

4. Geranyl-Diphosphate Diphosphate-Lyase [Cyclizing, (-)-Endo-Fenchol-Forming], EC 4.2.3.10
   H2O + Geranyldiphosphate ⇌ Fenchyl alcohol + PPi + H+  (cytosol)

Subsystem: Monoterpenoid biosynthesis